Pathway: Mineral absorption - Rhinolophus ferrumequinum (greater horseshoe bat)
KEGG pathway rfq04978
Organism: Rhinolophus ferrumequinum (greater horseshoe bat) (Eukaryotes > Animals > Mammals > Chiroptera)
Genes are placed on KEGG's reference pathway by orthology. The organism may not use every step.
Class: Organismal Systems > Digestive system

[Interactions and regulation (reference wiring, genes placed by orthology)]
Key: -> activation, -| inhibition, => induced expression, =| repressed expression, --- binding, -+- dissociation, ..> indirect effect, -/- lost interaction, ... state change.
Calcitriol --- VDR
VDR => SLC34A1/SLC34A2/SLC34A3; TRPV6; S100G; ATP2B4 group (ATP2B4, ATP2B3, ATP2B1, ATP2B2); SLC8A3/SLC8A1/SLC8A2
Calcium cation --- S100G
S100G -+- Calcium cation
Copper --- 117034665 [MT1_2]
117034665 [MT1_2] --- Zinc cation
SLC40A1 --- HEPH/HEPHL1
Fe3+ --- 117037206 [TF]/117037207 [TF]

[Genes]
HMOX1 (117029268): heme oxygenase 1 [K00510; EC 1.14.14.18]
117018001: ferritin heavy chain-like [K00522; EC 1.16.3.1]
117018061: ferritin heavy chain-like [K00522; EC 1.16.3.1]
117019397: ferritin heavy chain-like [K00522; EC 1.16.3.1]
117019957: ferritin heavy chain-like [K00522; EC 1.16.3.1]
117019958: ferritin heavy chain-like [K00522; EC 1.16.3.1]
117019959: ferritin heavy chain-like [K00522; EC 1.16.3.1]
117019960: ferritin heavy chain-like [K00522; EC 1.16.3.1]
117019961: ferritin heavy chain-like [K00522; EC 1.16.3.1]
117019986: ferritin heavy chain-like [K00522; EC 1.16.3.1]
117020692: LOW QUALITY PROTEIN: ferritin heavy chain-like [K00522; EC 1.16.3.1]
117026194: LOW QUALITY PROTEIN: ferritin heavy chain-like [K00522; EC 1.16.3.1]
117026477: ferritin heavy chain-like [K00522; EC 1.16.3.1]
117026920: ferritin heavy chain-like [K00522; EC 1.16.3.1]
117027231: ferritin heavy chain-like [K00522; EC 1.16.3.1]
117027238: ferritin heavy chain-like [K00522; EC 1.16.3.1]
117027274: ferritin heavy chain-like [K00522; EC 1.16.3.1]
117028251: ferritin heavy chain-like [K00522; EC 1.16.3.1]
117029440: ferritin heavy chain-like [K00522; EC 1.16.3.1]
FTH1 (117030360): ferritin heavy chain [K00522; EC 1.16.3.1]
FXYD2 (117030253): sodium/potassium-transporting ATPase subunit gamma-like isoform X1 [K01538]
ATP1A1 (117014324): sodium/potassium-transporting ATPase subunit alpha-1 [K01539; EC 7.2.2.13]
117014362: sodium/potassium-transporting ATPase subunit alpha-2 isoform X1 [K01539; EC 7.2.2.13]
ATP1A3 (117035060): sodium/potassium-transporting ATPase subunit alpha-3 [K01539; EC 7.2.2.13]
ATP1B2 (117013437): sodium/potassium-transporting ATPase subunit beta-2 [K01540]
ATP1B1 (117015117): sodium/potassium-transporting ATPase subunit beta-1 [K01540]
ATP1B4 (117035942): protein ATP1B4 [K01540]
ATP1B3 (117037170): sodium/potassium-transporting ATPase subunit beta-3 [K01540]
TRPV6 (117018108): transient receptor potential cation channel subfamily V member 6 [K04975]
TRPM6 (117032302): LOW QUALITY PROTEIN: transient receptor potential cation channel subfamily M member 6 [K04981; EC 2.7.11.1]
TRPM7 (117022976): transient receptor potential cation channel subfamily M member 7 isoform X1 [K04982; EC 2.7.11.1]
CLCN2 (117013498): chloride channel 2 [K05011]
SLC6A19 (117025333): sodium-dependent neutral amino acid transporter B(0)AT1 [K05334]
SLC8A3 (117023466): sodium/calcium exchanger 3 isoform X1 [K05849]
SLC8A1 (117032937): sodium/calcium exchanger 1 isoform X1 [K05849]
SLC8A2 (117034406): sodium/calcium exchanger 2 isoform X1 [K05849]
ATP2B4 (117015109): plasma membrane calcium-transporting ATPase 4 isoform X1 [K05850; EC 7.2.2.10]
ATP2B3 (117022277): plasma membrane calcium-transporting ATPase 3 isoform X1 [K05850; EC 7.2.2.10]
ATP2B1 (117029241): plasma membrane calcium-transporting ATPase 1 isoform X1 [K05850; EC 7.2.2.10]
ATP2B2 (117036555): plasma membrane calcium-transporting ATPase 2 isoform X1 [K05850; EC 7.2.2.10]
117025895: cytochrome b reductase 1 [K08370; EC 7.2.1.3]
VDR (117028540): vitamin D3 receptor [K08539]
SLC9A3 (117024892): solute carrier family 9 (sodium/hydrogen exchanger), member 3 [K12040]
117031625: ferritin light chain-like [K13625]
FTL (117034551): ferritin light chain [K13625]
SLC26A3 (117012472): solute carrier family 26 (chloride anion exchanger), member 3 [K14078]
SLC5A1 (117017572): sodium/glucose cotransporter 1 [K14158]
SLC46A1 (117012834): MFS transporter, PCFT/HCP family, solute carrier family 46 (folate transporter), member 1 [K14613]
SLC34A1 (117016806): sodium-dependent phosphate transport protein 2A [K14683]
SLC34A2 (117021941): sodium-dependent phosphate transport protein 2B isoform X1 [K14683]
SLC34A3 (117032185): sodium-dependent phosphate transport protein 2C [K14683]
SLC40A1 (117025792): solute carrier family 40 (iron-regulated transporter), member 1 [K14685]
SLC31A1 (117031695): solute carrier family 31 (copper transporter), member 1 [K14686]
SLC30A1 (117014841): solute carrier family 30 (zinc transporter), member 1 [K14688]
SLC26A6 (117037268): solute carrier family 26 (sulfate anion transporter), member 6 [K14704]
SLC26A9 (117014848): solute carrier family 26 (sulfate anion transporter), member 9 [K14706]
SLC39A4 (117033846): solute carrier family 39 (zinc transporter), member 4 [K14710]
S100G (117022590): protein S100-G [K14734]
HEPH (117027763): hephaestin isoform X1 [K14735; EC 1.16.3.1]
HEPHL1 (117030564): hephaestin-like protein 1 [K14735; EC 1.16.3.1]
117037206: inhibitor of carbonic anhydrase-like [K14736]
117037207: LOW QUALITY PROTEIN: serotransferrin-like [K14736]
STEAP1 (117012463): metalloreductase STEAP1 [K14737; EC 1.16.1.-]
STEAP2 (117012462): metalloreductase STEAP2 [K14738; EC 1.16.1.-]
117034665: metallothionein 1/2 [K14739]
ATP7B (117021676): copper-transporting ATPase 2 [K17686; EC 7.2.2.8]
ATP7A (117024893): copper-transporting ATPase 1 isoform X1 [K17686; EC 7.2.2.8]
SLC11A2 (117028241): natural resistance-associated macrophage protein 2 [K21398]
HMOX2 (117019396): heme oxygenase 2 [K21418; EC 1.14.14.18]
